Glyoxylate and dicarboxylate metabolism in Pseudomonas syringae pv. phaseolicola (strain 1448A / Race 6)
Subsystem of Path2Models BMID000000141850, a genome-scale metabolic model of Pseudomonas syringae pv. phaseolicola (strain 1448A / Race 6). It holds 26 reactions and 43 genes.
The model assigns no subsystems; reactions are grouped by the KEGG pathway of their KEGG reaction, so a group may be only a fragment of its pathway. Arrows are two-way because the pipeline did not curate directions.

1. isocitrate hydro-lyase (cis-aconitate-forming) (MNXR30609_i), EC 4.2.1.3
   H2O + cis-aconitate(3-) ⇌ isocitrate(3-)  (intracellular)
   Genes: PSPPH_2058 or PSPPH_3326 or PSPPH_3558

2. isocitrate glyoxylate-lyase (succinate-forming) (MNXR31733_i), EC 4.1.3.1
   isocitrate(3-) ⇌ succinate(2-) + glyoxylate  (intracellular)
   Genes: PSPPH_3108

3. acetyl-CoA:glyoxylate C-acetyltransferase (thioester-hydrolysing, carboxymethyl-forming) (MNXR3388_i), EC 2.3.3.9, 4.1.3.2
   H2O + acetyl-CoA(4-) + glyoxylate ⇌ H(+) + CoA + (S)-malate  (intracellular)
   Genes: PSPPH_4734

4. 4-hydroxy-2-oxoglutarate glyoxylate-lyase (pyruvate-forming) (MNXR1487_i), EC 4.1.1.3, 4.1.2.14, 4.1.3.16
   pyruvate + glyoxylate ⇌ 4-hydroxy-2-oxoglutarate(2-)  (intracellular)
   Genes: PSPPH_1190

5. Glycolate:oxygen 2-oxidoreductase (MNXR2764_i), EC 1.1.3.-, 1.1.3.15
   hydrogen peroxide + glyoxylate ⇌ glycolate + dioxygen  (intracellular)
   Genes: PSPPH_3252 or PSPPH_3253 or PSPPH_3254 or PSPPH_5039

6. glycolate:NADP+ oxidoreductase (MNXR2760_i), EC 1.1.1.26, 1.1.1.79
   H(+) + NADPH + glyoxylate ⇌ glycolate + NADP(+)  (intracellular)
   Genes: PSPPH_5039 or PSPPH_3252 or PSPPH_3253 or PSPPH_3254

7. 2-Phosphoglycolate phosphohydrolase (MNXR4193_i), EC 3.1.3.18
   H2O + 2-phosphonatoglycolate(3-) ⇌ glycolate + phosphate  (intracellular)
   Genes: PSPPH_0648 or PSPPH_1634 or PSPPH_3671

8. Glycolate:NAD+ oxidoreductase (MNXR2759_i), EC 1.1.1.26, 1.1.1.29, 1.1.1.79
   H(+) + NADH(2-) + glyoxylate ⇌ glycolate + NAD(+)  (intracellular)
   Genes: PSPPH_3252 or PSPPH_3253 or PSPPH_3254 or PSPPH_5039

9. glycolate:acceptor 2-oxidoreductase (MNXR56637_i), EC 1.1.99.14
   AH2 + glyoxylate ⇌ glycolate + an oxidized electron acceptor  (intracellular)
   Genes: PSPPH_3252 or PSPPH_3253 or PSPPH_3254 or PSPPH_5039

10. D-Glycerate:NAD+ 2-oxidoreductase (MNXR2769_i), EC 1.1.1.26, 1.1.1.29, 1.1.1.79, 1.1.1.81
   H(+) + NADH(2-) + 3-hydroxypyruvate ⇌ D-glycerate + NAD(+)  (intracellular)
   Genes: PSPPH_5039

11. ATP:(R)-glycerate 3-phosphotransferase (MNXR2756_i), EC 2.7.1.31
   H(+) + 3-phospho-D-glycerate + ADP ⇌ D-glycerate + ATP  (intracellular)
   Genes: PSPPH_3026

12. D-Glycerate:NADP+ 2-oxidoreductase (MNXR3016_i), EC 1.1.1.79, 1.1.1.81, 1.1.1.92
   H(+) + 3-hydroxypyruvate + NADPH ⇌ D-glycerate + NADP(+)  (intracellular)
   Genes: PSPPH_5039

13. Formate:NAD+ oxidoreductase (MNXR2200_i), EC 1.2.1.2
   formate + NAD(+) ⇌ NADH(2-) + CO(2)  (intracellular)
   Genes: PSPPH_3292

14. glycine synthase (MNXR2758_i), EC 1.4.4.2, 1.8.1.4, 2.1.2.10
   glycine + (6S)-5,6,7,8-tetrahydrofolate + NAD(+) ⇌ NADH(2-) + CO(2) + NH4(+) + (6R)-5,10-methylenetetrahydrofolate  (intracellular)
   Genes: PSPPH_0235 or PSPPH_1163 or PSPPH_0234 or PSPPH_1161

15. 5,10-Methylenetetrahydrofolate:glycine hydroxymethyltransferase (MNXR2619_i), EC 2.1.2.1
   (6R)-5,10-methylenetetrahydrofolate + H2O + glycine ⇌ L-serine + (6S)-5,6,7,8-tetrahydrofolate  (intracellular)
   Genes: PSPPH_4327 or PSPPH_4750 or PSPPH_0234 or PSPPH_1161

16. L-Serine:glyoxylate aminotransferase (MNXR5465_i), EC 2.6.1.45
   L-serine + glyoxylate ⇌ glycine + 3-hydroxypyruvate  (intracellular)
   Genes: PSPPH_4327 or PSPPH_4750

17. hydroxypyruvate aldose-ketose-isomerase (MNXR3014_i), EC 5.3.1.22
   3-hydroxypyruvate ⇌ 2-hydroxy-3-oxopropanoate  (intracellular)
   Genes: PSPPH_0453 or PSPPH_2335

18. 10-Formyltetrahydrofolate amidohydrolase (MNXR2317_i), EC 3.5.1.10
   H2O + 10-formyltetrahydrofolate(2-) ⇌ H(+) + formate + (6S)-5,6,7,8-tetrahydrofolate  (intracellular)
   Genes: PSPPH_2960 or PSPPH_4024 or PSPPH_4755

19. meso-tartrate:NAD+ oxidoreductase (MNXR7120_i), EC 1.1.1.93, 1.3.1.7
   H(+) + NADH(2-) + 2-hydroxy-3-oxosuccinate(2-) ⇌ (2R,3S)-tartrate + NAD(+)  (intracellular)
   Genes: PSPPH_1578 or PSPPH_2554

20. R06180 (MNXR16467_i), EC 1.1.1.93
   H(+) + NADH(2-) + 2-hydroxy-3-oxosuccinate(2-) ⇌ NAD(+) + L-tartrate  (intracellular)
   Genes: PSPPH_1578 or PSPPH_2554

21. L-Glutamate:ammonia ligase (ADP-forming) (MNXR32767_i), EC 6.3.1.2
   H(+) + L-glutamine zwitterion + ADP + phosphate ⇌ NH4(+) + ATP + L-glutamate  (intracellular)
   Genes: PSPPH_2916 or PSPPH_3419 or PSPPH_4847 or PSPPH_4897 or PSPPH_4898 or PSPPH_2883

22. hydrogen-peroxide:hydrogen-peroxide oxidoreductase (MNXR1045_i), EC 1.11.1.21, 1.11.1.6
   2 H2O + dioxygen ⇌ 2 hydrogen peroxide  (intracellular)
   Genes: PSPPH_0267 or PSPPH_3274 or PSPPH_4565

23. D-Ribulose 1,5-bisphosphate oxygenase (MNXR13127_i), EC 4.1.1.-, 4.1.1.39
   2 H(+) + 3-phospho-D-glycerate + 2-phosphonatoglycolate(3-) ⇌ D-ribulose 1,5-bisphosphate(4-) + dioxygen  (intracellular)
   Genes: PSPPH_2691

24. citrate hydro-lyase (cis-aconitate-forming) (MNXR443_i), EC 4.2.1.3, 4.2.1.4
   H2O + cis-aconitate(3-) ⇌ citrate  (intracellular)
   Genes: PSPPH_2058 or PSPPH_3326 or PSPPH_3558

25. acetyl-CoA:oxaloacetate C-acetyltransferase (thioester-hydrolysing) (MNXR1298_i), EC 2.3.3.1, 2.3.3.3, 4.1.3.7
   H2O + acetyl-CoA(4-) + oxaloacetate ⇌ H(+) + CoA + citrate  (intracellular)
   Genes: PSPPH_1974

26. Acetyl-CoA:acetyl-CoA C-acetyltransferase (MNXR341_i), EC 2.3.1.16, 2.3.1.9
   CoA + acetoacetyl-CoA(4-) ⇌ 2 acetyl-CoA(4-)  (intracellular)
   Genes: PSPPH_0850 or PSPPH_2209 or PSPPH_2436 or PSPPH_4650

Genes: PSPPH_2058, PSPPH_3326, PSPPH_3558, PSPPH_1974, PSPPH_0850, PSPPH_2209, PSPPH_2436, PSPPH_4650, PSPPH_2916, PSPPH_3419, PSPPH_4847, PSPPH_4897, PSPPH_4898, PSPPH_2883, PSPPH_3026, PSPPH_4327, PSPPH_4750, PSPPH_0234, PSPPH_1161, PSPPH_5039, PSPPH_4734, PSPPH_0453, PSPPH_2335, PSPPH_1190, PSPPH_3108, PSPPH_2960, PSPPH_4024, PSPPH_4755, PSPPH_3252, PSPPH_3253, PSPPH_3254, PSPPH_3292, PSPPH_1578, PSPPH_2554, PSPPH_0648, PSPPH_1634, PSPPH_3671, PSPPH_0235, PSPPH_1163, PSPPH_0267, PSPPH_3274, PSPPH_4565, PSPPH_2691